Carbohydrates and related molecules in Microbacterium testaceum StLB037
Subsystem of EMBL GEMs Microbacterium testaceum StLB037, a genome-scale metabolic model of Microbacterium testaceum StLB037. It holds 13 reactions and 4 genes.
The model file names no subsystems; reactions are grouped by the subsystem or pathway that their identifiers have in BiGG, VMH, KEGG or MetaCyc, so a group may be only a fragment of its pathway.

- H2O + NAD+ + Propanal -> 2 H+ + NADH + Propionate (n-C3:0) in the cytosol. Aldehyde dehydrogenase  propanal  NAD, encoded by WP_013583767.1.
- H2O + NAD+ + Aminoacetaldehyde -> Glycine + H+ + NADH in the cytosol. Aldehyde dehydrogenase  aminoacetaldehyde  NAD, encoded by WP_013583767.1.
- H2O + NAD+ + Hexanal -> 2 H+ + Hexanoate (n-C6:0) + NADH in the cytosol. Aldehyde dehydrogenase  hexanal  NAD (EC 1.2.1.3, 1.2.1.36, 1.2.1.48), encoded by WP_013583767.1.
- H2O + Cellobiose -> 2 D-Glucose in the extracellular space. Beta glucosidase  cellobiose (EC 3.2.1.21, 3.2.1.74), encoded by WP_013585003.1.
- H2O + Alpha Methyl D glucoside -> D-Glucose + Methanol in the extracellular space. Beta glucosidase  methyl alpha D glucoside (EC 3.2.1.21), encoded by WP_013585003.1.
- H2O + Beta Methylglucoside -> D-Glucose + Methanol in the extracellular space. Beta glucosidase (EC 3.2.1.21), encoded by WP_013585003.1.
- H2O + Formamide -> Formate + Ammonium in the cytosol. FORAMD (EC 3.5.1.49), encoded by WP_013584937.1.
- ATP + D Gluconate -> 6-Phospho-D-gluconate + ADP + H+ in the cytosol. Gluconokinase (EC 2.7.1.12), no gene assigned.
- ATP + 2-Inosose -> ADP + Dihydroxyacetone phosphate + 2 H+ + Malonate semialdehyde in the cytosol. Inositol catabolic reactions  lumped, no gene assigned.
- 3 H2O + Alpha L Arabinan -> 3 L-Arabinose in the extracellular space. Alpha N arabinofuranosidase, encoded by WP_013585047.1.
- 2-Methylcitrate <-> Methylisocitrate in the cytosol. Methyl cis aconitase, no gene assigned.
- Beta D glucose 6 phosphate <-> Beta D Glucose 1 phosphate in the cytosol. B phosphoglucomutase (EC 5.4.2.6), no gene assigned.
- H+ + L-tartrate -> CO2 + (R)-Glycerate in the cytosol. Tartrate decarboxylase (EC 4.1.1.73), no gene assigned.

Genes: WP_013583767.1, WP_013585003.1, WP_013584937.1, WP_013585047.1